# Protein biosynthesis > organelle machinery > plastidial ribosome biogenesis > large ribosomal subunit proteome > component uL24c

Organism: Lotus japonicus
Source: MapMan bin assignment (MapMan store resource 543)

Genes assigned to this bin (1):
- lotjagi3g1v0233600

Identifier: 17.6.2.2.22
Parent bin: Protein biosynthesis > organelle machinery > plastidial ribosome biogenesis > large ribosomal subunit proteome
